Adenosylcobalamin biosynthesis in Fastidiosipila sanguinis

Class: Cofactor biosynthesis. Proteins placed by automatic annotation (unreviewed entries).

Sub-pathway: adenosylcobalamin from cob(II)yrinate a,c-diamide
Step 2 of 7: corrinoid adenosyltransferase (EC 2.5.1.17). Genes: C5Q98_01090 (A0A2S0KLM0)
  2 cob(II)yrinate a,c diamide + reduced [electron-transfer flavoprotein] + 2 ATP = 2 adenosylcob(III)yrinate a,c-diamide + 2 triphosphate + oxidized [electron-transfer flavoprotein] + 3 H(+) [RHEA:11528]
  2 cob(II)alamin + reduced [electron-transfer flavoprotein] + 2 ATP = 2 adenosylcob(III)alamin + 2 triphosphate + oxidized [electron-transfer flavoprotein] + 3 H(+) [RHEA:28671]
Step 7 of 7: adenosylcobinamide-GDP ribazoletransferase (EC 2.7.8.26). Genes: cobS (C5Q98_03750, A0A2S0KMZ5)
  alpha-ribazole 5'-phosphate + adenosylcob(III)inamide-GDP = adenosylcob(III)alamin 5'-phosphate + GMP + H(+) [RHEA:23560]
  alpha-ribazole + adenosylcob(III)inamide-GDP = adenosylcob(III)alamin + GMP + H(+) [RHEA:16049]
